Organism: Cyanidioschyzon merolae

Inferred computationally, by protein orthology, from the curated rice pathway; names of forms and residue numbers follow that pathway's proteins.

Steps (the source gives no order; links and order are inferred where one step's product is used by another):

Step 1: glycolate+O2 -> glyoxylate+H2O2
Equation: glycolate → glyoxylate
Takes place in: peroxisomal matrix
Catalyst: CYME_CMQ436C, (S)-2-hydroxy-acid oxidase activity (EC 1.1.3.15)
Leads to: step 2

Step 2: serine+glyoxylate -> glycine+hydroxypyruvate
Equation: L-Ser + glyoxylate → hydroxypyruvate + Gly
Takes place in: peroxisomal matrix
Catalyst: CYME_CMS429C, L-serine:glyoxylate transaminase activity (EC 2.6.1.45)
Where:
  L-Ser = L-serine
  hydroxypyruvate = 3-hydroxypyruvic acid
  Gly = glycine
Leads to: step 3

Step 3: hydroxypyruvate+NADH -> glycerate+NAD+
Equation: hydroxypyruvate + NADH → glycerate + NAD+
Takes place in: peroxisomal matrix
Catalyst: CYME_CMS425C, hydroxypyruvate reductase (NADH) activity (EC 1.1.1.29)
Where:
  glycerate = D-glyceric acid

Step 4: glycine+5,10-CH2-THF -> serine+THF
Equation: Gly + 5,10-methylene-THF → L-Ser + THF
Takes place in: mitochondrial matrix
Where:
  5,10-methylene-THF = (6R)-5,10-methylenetetrahydrofolate(2-)
  THF = (6S)-5,6,7,8-tetrahydrofolate(2-)
Leads to: step 5

Step 5: glycine+NAD+THF -> 5,10-ch2-THF+CO2+NH3+NADH
Equation: Gly + NAD+ + THF → 5,10-methylene-THF + CO2 + NADH + NH3
Takes place in: mitochondrial matrix
Catalyst: GDC, glycine dehydrogenase (decarboxylating) activity (EC 1.4.4.2)
Where:
  GDC = complex of CYME_CMF098C, CYME_CMM299C, CYME_CMR282C, CYME_CMG086C
Leads to: step 4

Step 6: D-ribulose-1,5-bisphosphate+O2 -> 2-phosphoglycolate+3-phosphoglycerate
Equation: D-ribulose-1,5-bisphosphate + O2 → 2-phosphoglycolate + 3PG
Takes place in: chloroplast
Catalyst: RuBisCO, ribulose-bisphosphate carboxylase activity (EC 4.1.1.39)
Where:
  D-ribulose-1,5-bisphosphate = D-ribose 1,5-bisphosphate
  2-phosphoglycolate = 2-phosphoglycolic acid
  3PG = 3-phosphonato-D-glycerate(3-)
  RuBisCO = complex of Ghost homologue of rbcS, rbcL

Step 7: glycerate+ATP -> 3-phosphoglycerate+ADP
Equation: glycerate + ATP → ADP + 3PG
Takes place in: chloroplast

Participating genes (8): CYME_CMF098C, CYME_CMG086C, CYME_CMM299C, CYME_CMQ436C, CYME_CMR282C, CYME_CMS425C, CYME_CMS429C, rbcL

Name of the pathway: Photorespiration
Plant Reactome R-CME-1119312; GO: photorespiration (GO:0009853)

Parent pathway: Metabolism and regulation